# LOC_Os06g44860 targets

Organism: Oryza sativa Japonica Group
Source: PlantRegMap

Genes with the motif in their promoter (1206):
LOC_Os08g17770, LOC_Os09g24130, LOC_Os02g03930, LOC_Os07g11620, LOC_Os09g19810, LOC_Os01g19410, LOC_Os02g50900, LOC_Os04g05780, LOC_Os06g03059, LOC_Os11g26950, LOC_Os01g70040, LOC_Os02g08050, LOC_Os11g05860, LOC_Os06g23960, LOC_Os12g01690, LOC_Os02g10420, LOC_Os08g33640, LOC_Os08g34910, LOC_Os01g21100, LOC_Os03g57830, LOC_Os01g72780, LOC_Os06g41920, LOC_Os11g30740, LOC_Os03g19030, LOC_Os04g07320,
LOC_Os02g53970, LOC_Os12g25020, LOC_Os10g25560, LOC_Os05g26020, LOC_Os01g23580, LOC_Os01g28160, LOC_Os07g36340, LOC_Os03g19040, LOC_Os04g29560, LOC_Os07g19580, LOC_Os11g31630, LOC_Os04g25780, LOC_Os05g14490, LOC_Os12g38840, LOC_Os01g62244, LOC_Os03g56430, LOC_Os12g41634, LOC_Os04g35630, LOC_Os01g51590, LOC_Os09g12650, LOC_Os12g42400, LOC_Os12g17790, LOC_Os04g30290, LOC_Os01g02370, LOC_Os03g37710,
LOC_Os12g08100, LOC_Os05g33680, LOC_Os04g44190, LOC_Os01g19420, LOC_Os01g58440, LOC_Os08g08810, LOC_Os01g35504, LOC_Os02g20934, LOC_Os11g14620, LOC_Os08g10590, LOC_Os02g33680, LOC_Os03g63290, LOC_Os10g14070, LOC_Os12g41430, LOC_Os04g06090, LOC_Os06g47390, LOC_Os10g22340, LOC_Os11g17440, LOC_Os01g18570, LOC_Os12g13720, LOC_Os06g12380, LOC_Os09g17370, LOC_Os12g07680, LOC_Os03g61620, LOC_Os01g64650,
LOC_Os04g05080, LOC_Os05g31100, LOC_Os11g47310, LOC_Os07g39180, LOC_Os12g43520, LOC_Os05g11950, LOC_Os11g17400, LOC_Os12g12950, LOC_Os01g31890, LOC_Os10g33620, LOC_Os04g11370, LOC_Os04g04520, LOC_Os08g29650, LOC_Os04g03610, LOC_Os07g20300, LOC_Os07g23244, LOC_Os07g19520, LOC_Os01g70160, LOC_Os12g14920, LOC_Os01g39385, LOC_Os11g27880, LOC_Os07g09580, LOC_Os04g30670, LOC_Os10g12520, LOC_Os10g36600,
LOC_Os04g31950, LOC_Os08g24290, LOC_Os09g01670, LOC_Os07g28750, LOC_Os08g08620, LOC_Os08g20570, LOC_Os03g27050, LOC_Os03g06980, LOC_Os02g09710, LOC_Os05g01820, LOC_Os12g13160, LOC_Os01g35840, LOC_Os06g20240, LOC_Os03g51420, LOC_Os06g03260, LOC_Os04g22000, LOC_Os12g40700, LOC_Os10g05690, LOC_Os12g06380, LOC_Os11g09735, LOC_Os03g29650, LOC_Os06g36410, NAC077, LOC_Os01g64250, LOC_Os04g24680,
LOC_Os05g44360, LOC_Os07g49200, LOC_Os07g27980, LOC_Os11g12470, LOC_Os08g33100, LOC_Os11g12000, LOC_Os12g11720, LOC_Os01g18340, PHT4;5, LOC_Os01g71094, LOC_Os02g42780, LOC_Os07g09980, LOC_Os01g22190, LOC_Os02g48070, LOC_Os03g13450, LOC_Os05g23420, LOC_Os10g38820, LOC_Os06g49880, LOC_Os05g30695, LOC_Os08g10230, LOC_Os04g57220, LOC_Os04g16940, LOC_Os10g08710, LOC_Os01g61920, LOC_Os10g30220,
LOC_Os08g30250, LOC_Os06g28050, LOC_Os10g34260, LOC_Os01g24680, LOC_Os02g34550, LOC_Os10g01210, LOC_Os11g19900, LOC_Os11g01154, LOC_Os12g26600, LOC_Os09g23060, LOC_Os02g49640, LOC_Os11g06310, LOC_Os09g29910, LOC_Os06g30690, LOC_Os06g24890, LOC_Os02g18040, LOC_Os02g39520, LOC_Os06g20920, LOC_Os08g13790, LOC_Os06g22260, LOC_Os03g22570, LOC_Os03g37010, LOC_Os11g47574, LOC_Os03g47380, LOC_Os06g11070,
LOC_Os04g41670, LOC_Os01g08400, LOC_Os12g29370, LOC_Os06g23420, LOC_Os12g37970, LOC_Os01g13590, LOC_Os03g31944, LOC_Os03g21330, LOC_Os10g36966, LOC_Os01g38120, LOC_Os07g47170, LOC_Os02g16070, LOC_Os05g09450, LOC_Os07g46070, LOC_Os03g14530, LOC_Os12g03810, LOC_Os08g41650, LOC_Os03g63350, LOC_Os02g52305, LOC_Os04g58640, LOC_Os08g23210, LOC_Os06g13230, LOC_Os11g07680, LOC_Os04g58560, LOC_Os10g36960,
LOC_Os02g05120, LOC_Os03g60460, LOC_Os05g03940, LOC_Os04g50164, LOC_Os03g24920, LOC_Os05g28340, LOC_Os09g25400, LOC_Os02g47410, LOC_Os11g29060, LOC_Os04g29740, LOC_Os10g26550, LOC_Os07g09080, LOC_Os02g39750, LOC_Os07g03427, LOC_Os11g06540, LOC_Os07g23610, LOC_Os10g34980, LOC_Os03g44000, LOC_Os01g23780, LOC_Os06g01580, LOC_Os04g57320, LOC_Os11g35610, LOC_Os04g51570, LOC_Os05g28810, LOC_Os11g37370,
LOC_Os08g13360, LOC_Os04g43360, LOC_Os10g03310, LOC_Os03g48200, LOC_Os01g13024, LOC_Os08g19220, LOC_Os04g52690, LOC_Os06g17290, LOC_Os09g31454, LOC_Os05g05700, LOC_Os03g33850, LOC_Os09g07390, LOC_Os10g28850, LOC_Os11g23820, LOC_Os01g54424, LOC_Os07g28600, LOC_Os07g25780, LOC_Os05g46340, LOC_Os07g03520, LOC_Os02g30390, LOC_Os05g23910, LOC_Os07g22290, LOC_Os05g23460, LOC_Os02g43314, LOC_Os03g03440,
LOC_Os05g15540, LOC_Os01g01440, LOC_Os07g03780, LOC_Os08g42320, LOC_Os11g25370, LOC_Os11g09220, LOC_Os05g51119, LOC_Os01g38510, LOC_Os11g30960, LOC_Os01g10130, LOC_Os07g48900, LOC_Os11g36770, LOC_Os10g18750, LOC_Os06g43320, LOC_Os02g04180, LOC_Os05g32770, LOC_Os11g07740, LOC_Os10g29274, LOC_Os01g29690, LOC_Os09g01020, LOC_Os06g06600, LOC_Os12g35364, LOC_Os01g13370, LOC_Os08g11480, LOC_Os06g50940,
LOC_Os10g19190, LOC_Os02g58290, LOC_Os04g06130, LOC_Os06g20960, LOC_Os01g58540, LOC_Os09g40000, LOC_Os11g02270, LOC_Os12g05050, LOC_Os01g61220, LOC_Os02g25380, LOC_Os10g42430, LOC_Os02g42420, LOC_Os06g42570, LOC_Os06g14680, LOC_Os02g30820, LOC_Os05g12440, LOC_Os07g40280, LOC_Os02g15430, LOC_Os12g41790, LOC_Os08g10670, LOC_Os12g25070, LOC_Os04g09820, LOC_Os04g12060, LOC_Os12g35630, LOC_Os01g02970,
LOC_Os08g35230, LOC_Os12g14670, LOC_Os10g42730, LOC_Os02g16580, LOC_Os06g44140, LOC_Os02g44920, LOC_Os11g12230, LOC_Os08g19180, LOC_Os02g40820, LOC_Os04g04770, LOC_Os04g28800, LOC_Os04g54990, LOC_Os12g25850, LOC_Os06g27370, LOC_Os03g05490, LOC_Os08g37780, LOC_Os03g43020, LOC_Os01g03950, LOC_Os09g15644, LOC_Os06g13150, LOC_Os04g29890, LOC_Os01g34220, LOC_Os11g40430, LOC_Os12g10060, LOC_Os04g24970,
LOC_Os01g63930, LOC_Os03g59110, LOC_Os04g51840, LOC_Os05g41810, LOC_Os12g26960, LOC_Os04g14140, LOC_Os01g18744, LOC_Os05g48390, LOC_Os06g40990, LOC_Os02g20940, LOC_Os01g74670, LOC_Os01g21240, LOC_Os06g47260, LOC_Os06g03830, LOC_Os09g30130, LOC_Os05g19620, LOC_Os01g36420, LOC_Os11g13870, LOC_Os01g50190, LOC_Os04g27450, LOC_Os10g19902, LOC_Os01g32280, LOC_Os07g38400, LOC_Os11g11100, LOC_Os08g42730,
LOC_Os10g18150, LOC_Os02g33650, LOC_Os08g15020, LOC_Os01g19710, LOC_Os08g27020, LOC_Os10g38834, LOC_Os06g43780, LOC_Os06g50080, LOC_Os08g05890, LOC_Os11g41780, LOC_Os09g09390, LOC_Os02g09840, LOC_Os01g74540, LOC_Os10g05400, LOC_Os03g30300, LOC_Os07g14380, LOC_Os05g50150, LOC_Os10g41970, LOC_Os03g11210, LOC_Os11g36130, LOC_Os10g26190, LOC_Os03g35490, LOC_Os09g13910, LOC_Os01g50490, LOC_Os02g27990,
LOC_Os08g12520, LOC_Os06g22470, LOC_Os07g44460, LOC_Os03g55890, LOC_Os10g18890, LOC_Os06g01290, LOC_Os01g40330, LOC_Os12g44050, LOC_Os03g45810, LOC_Os03g42650, TIP5;1, LOC_Os07g03337, LOC_Os04g30490, LOC_Os01g53890, LOC_Os08g34600, LOC_Os06g01700, LOC_Os10g33970, LOC_Os12g26140, LOC_Os11g36390, LOC_Os01g08180, LOC_Os12g25630, LOC_Os03g56030, LOC_Os02g55640, LOC_Os11g30860, LOC_Os01g64160,
LOC_Os01g56860, LOC_Os09g32560, LOC_Os04g53650, LOC_Os03g50970, LOC_Os05g15690, LOC_Os01g33900, LOC_Os02g52580, LOC_Os03g40840, LOC_Os03g44210, LOC_Os08g11840, LOC_Os01g06260, LOC_Os02g24320, LOC_Os10g07978, LOC_Os11g41290, LOC_Os05g42340, LOC_Os09g12000, LOC_Os03g13190, LOC_Os06g02730, LOC_Os09g07300, LOC_Os04g09730, LOC_Os04g01540, LOC_Os04g38390, LOC_Os06g26170, LOC_Os04g58820, LOC_Os04g57610,
LOC_Os03g12010, LOC_Os09g29239, LOC_Os05g25400, LOC_Os12g16150, LOC_Os10g11740, LOC_Os12g29430, LOC_Os02g44111, LOC_Os03g53650, LOC_Os07g04380, LOC_Os07g18230, LOC_Os08g06370, LOC_Os09g03360, LOC_Os10g26420, LOC_Os06g46440, LOC_Os07g09640, LOC_Os01g52800, LOC_Os09g01300, LOC_Os02g08010, LOC_Os04g34480, LOC_Os02g08014, LOC_Os05g24220, LOC_Os06g01660, LOC_Os10g29430, LOC_Os03g48300, LOC_Os02g23900,
LOC_Os08g15600, LOC_Os06g06220, LOC_Os04g33080, LOC_Os04g06120, LOC_Os03g55750, LOC_Os07g46460, LOC_Os11g41110, LOC_Os07g33540, LOC_Os04g42220, LOC_Os09g20120, LOC_Os09g04170, LOC_Os11g35940, LOC_Os06g22440, LOC_Os06g22430, LOC_Os12g06640, LOC_Os04g01640, LOC_Os10g18640, LOC_Os07g45280, LOC_Os11g42970, LOC_Os01g16990, LOC_Os11g11040, LOC_Os09g17220, LOC_Os07g05570, LOC_Os02g42940, LOC_Os02g06215,
LOC_Os07g11420, LOC_Os09g30090, LOC_Os02g06210, LOC_Os07g05850, LOC_Os04g37490, LOC_Os11g28050, LOC_Os05g33780, LOC_Os10g19894, LOC_Os04g54980, LOC_Os07g07670, LOC_Os03g13230, LOC_Os04g47110, LOC_Os03g49160, LOC_Os03g21880, LOC_Os01g50380, LOC_Os11g06600, LOC_Os07g45590, LOC_Os08g23390, LOC_Os03g57840, LOC_Os06g29230, LOC_Os04g51690, LOC_Os01g64120, LOC_Os05g06840, LOC_Os01g74330, LOC_Os06g16980,
LOC_Os06g50499, LOC_Os05g14710, LOC_Os02g10660, LOC_Os03g18260, LOC_Os07g40434, LOC_Os01g69910, LOC_Os08g40130, LOC_Os08g34960, LOC_Os05g29920, LOC_Os03g12170, LOC_Os02g38750, LOC_Os07g43210, LOC_Os07g38380, LOC_Os08g41350, LOC_Os07g20470, LOC_Os04g23930, LOC_Os06g46360, LOC_Os04g04100, LOC_Os01g01360, LOC_Os03g29330, ChrSy.fgenesh.gene.59, LOC_Os04g35060, LOC_Os10g30054, LOC_Os06g51280, LOC_Os01g40370,
LOC_Os12g36940, LOC_Os11g30570, LOC_Os09g07480, LOC_Os04g02910, LOC_Os06g05910, LOC_Os03g13600, LOC_Os04g48140, LOC_Os11g17840, LOC_Os04g32290, LOC_Os10g34760, LOC_Os03g45519, LOC_Os08g31690, LOC_Os02g21350, LOC_Os01g18640, LOC_Os04g42270, LOC_Os04g45670, LOC_Os04g43270, LOC_Os02g03110, LOC_Os03g03654, LOC_Os01g13190, LOC_Os06g33400, LOC_Os11g18770, LOC_Os02g51770, LOC_Os06g44580, LOC_Os02g11110,
LOC_Os04g45480, LOC_Os06g15370, LOC_Os03g11020, LOC_Os05g25090, LOC_Os04g15790, LOC_Os11g32020, LOC_Os10g11640, LOC_Os03g02080, LOC_Os01g61870, LOC_Os04g58100, LOC_Os03g52000, LOC_Os12g29630, LOC_Os12g14840, LOC_Os02g34460, LOC_Os09g32350, LOC_Os02g49030, LOC_Os01g07840, LOC_Os10g38278, LOC_Os10g02620, LOC_Os01g63160, LOC_Os03g61380, LOC_Os04g58090, LOC_Os01g65670, LOC_Os05g24820, LOC_Os09g28120,
LOC_Os04g29370, LOC_Os08g36760, LOC_Os09g26550, LOC_Os02g28310, LOC_Os01g50259, LOC_Os06g21690, LOC_Os03g28010, LOC_Os07g38580, LOC_Os04g36770, LOC_Os10g24090, LOC_Os09g06380, LOC_Os08g11740, LOC_Os01g74590, LOC_Os01g70190, LOC_Os09g11750, LOC_Os03g57130, LOC_Os02g53290, LOC_Os06g49930, LOC_Os03g31950, LOC_Os01g20770, LOC_Os04g17479, LOC_Os05g20420, LOC_Os02g49690, LOC_Os12g19580, LOC_Os09g15870,
LOC_Os03g26930, LOC_Os05g38760, LOC_Os11g35340, LOC_Os10g21192, LOC_Os08g08390, LOC_Os11g11670, LOC_Os10g20794, LOC_Os09g09360, LOC_Os01g41000, LOC_Os12g38870, LOC_Os10g12570, LOC_Os12g12770, LOC_Os02g49680, LOC_Os02g05080, LOC_Os02g46830, LOC_Os07g34964, LOC_Os05g26410, LOC_Os01g39810, LOC_Os12g07200, LOC_Os06g11840, LOC_Os04g55150, LOC_Os05g18530, LOC_Os04g49748, LOC_Os03g06840, LOC_Os02g58740,
LOC_Os01g22336, LOC_Os10g06080, LOC_Os02g51290, LOC_Os05g16610, LOC_Os03g55380, LOC_Os01g70660, LOC_Os06g36740, LOC_Os09g01750, LOC_Os06g24650, LOC_Os01g54480, LOC_Os10g28610, LOC_Os04g07670, ChrUn.fgenesh.gene.37, LOC_Os07g26690, LOC_Os02g35920, LOC_Os06g33050, LOC_Os12g18760, LOC_Os01g56000, LOC_Os08g25450, LOC_Os05g37100, LOC_Os05g48440, LOC_Os10g10700, LOC_Os01g70870, LOC_Os07g37385, LOC_Os01g20970,
LOC_Os11g47790, LOC_Os01g50360, LOC_Os06g36710, LOC_Os09g17790, LOC_Os02g54190, LOC_Os03g39570, LOC_Os07g47340, LOC_Os08g31240, LOC_Os04g34280, LOC_Os09g08790, LOC_Os12g31480, LOC_Os09g10020, LOC_Os02g28380, LOC_Os05g11250, LOC_Os06g48940, LOC_Os02g20729, LOC_Os12g07010, LOC_Os05g48480, LOC_Os04g42000, LOC_Os01g19600, LOC_Os07g43990, LOC_Os03g47149, LOC_Os01g71930, LOC_Os03g55704, LOC_Os03g24500,
LOC_Os07g49310, LOC_Os04g05060, LOC_Os01g22140, LOC_Os11g41500, LOC_Os01g54490, LOC_Os06g05120, LOC_Os05g31950, LOC_Os05g46600, LOC_Os03g62522, LOC_Os10g32150, LOC_Os06g31260, LOC_Os01g10195, LOC_Os04g06030, LOC_Os05g05920, LOC_Os08g26580, LOC_Os04g21510, LOC_Os03g64200, LOC_Os06g20610, LOC_Os03g17020, LOC_Os08g30100, LOC_Os02g39030, LOC_Os01g33760, LOC_Os04g43680, LOC_Os11g37890, LOC_Os03g46280,
LOC_Os06g44350, LOC_Os02g46210, LOC_Os09g39570, LOC_Os07g03950, LOC_Os09g15240, LOC_Os01g01460, LOC_Os07g18750, LOC_Os09g16870, LOC_Os01g54730, LOC_Os05g40212, LOC_Os04g38640, LOC_Os12g30824, LOC_Os01g25460, LOC_Os01g01340, LOC_Os06g37490, LOC_Os04g32010, LOC_Os08g44015, LOC_Os03g54040, LOC_Os01g18470, LOC_Os06g23530, LOC_Os10g38860, LOC_Os06g29560, LOC_Os09g25380, LOC_Os03g08670, LOC_Os06g19800,
LOC_Os03g44030, LOC_Os01g18180, LOC_Os08g13660, LOC_Os03g36980, LOC_Os10g01580, LOC_Os02g01765, LOC_Os12g30540, LOC_Os04g43640, LOC_Os06g08130, LOC_Os01g54280, LOC_Os03g55570, LOC_Os01g06560, LOC_Os01g62520, LOC_Os09g09580, LOC_Os04g30830, LOC_Os05g09590, LOC_Os09g25620, LOC_Os10g03600, LOC_Os03g17330, LOC_Os04g03310, LOC_Os12g30060, LOC_Os11g05090, LOC_Os01g67170, LOC_Os06g13510, LOC_Os02g27850,
LOC_Os06g27810, LOC_Os12g27040, LOC_Os03g40194, LOC_Os12g32000, LOC_Os05g18210, LOC_Os07g31210, LOC_Os12g42370, LOC_Os01g18440, LOC_Os05g33310, LOC_Os07g08030, LOC_Os07g42380, LOC_Os02g25110, LOC_Os12g24600, LOC_Os06g49120, LOC_Os01g73780, LOC_Os02g19260, LOC_Os01g08410, LOC_Os01g47410, LOC_Os07g46740, LOC_Os02g35700, LOC_Os08g27180, LOC_Os04g32100, LOC_Os04g54180, LOC_Os10g27260, LOC_Os01g50780,
LOC_Os06g51200, LOC_Os05g49310, LOC_Os04g18910, LOC_Os04g56910, LOC_Os04g59630, LOC_Os12g37660, LOC_Os11g35110, LOC_Os03g15760, LOC_Os12g01400, LOC_Os06g24160, LOC_Os01g25189, LOC_Os06g05200, LOC_Os01g40530, LOC_Os09g33580, LOC_Os01g32780, LOC_Os02g21720, LOC_Os06g12649, LOC_Os05g24230, LOC_Os09g10900, LOC_Os02g57310, LOC_Os07g01140, LOC_Os01g40540, LOC_Os08g05710, LOC_Os09g22520, LOC_Os01g11590,
LOC_Os03g16660, LOC_Os05g27960, LOC_Os08g29110, LOC_Os05g48830, LOC_Os06g05310, LOC_Os09g12110, LOC_Os08g37370, LOC_Os12g26850, LOC_Os01g01060, LOC_Os03g17460, LOC_Os08g30330, LOC_Os12g30900, LOC_Os03g14205, LOC_Os12g16190, LOC_Os02g45610, LOC_Os05g44050, LOC_Os10g32405, LOC_Os05g15120, LOC_Os02g53430, LOC_Os06g29100, LOC_Os05g40710, LOC_Os08g21180, LOC_Os01g54310, LOC_Os10g36010, LOC_Os04g11060,
LOC_Os01g74500, LOC_Os01g19930, LOC_Os02g37520, LOC_Os07g07470, LOC_Os06g05240, LOC_Os03g36520, LOC_Os01g02150, LOC_Os10g24860, LOC_Os07g47210, LOC_Os04g12880, LOC_Os06g29700, LOC_Os07g32390, LOC_Os10g31510, LOC_Os06g45290, LOC_Os02g13720, LOC_Os10g33410, LOC_Os09g20140, LOC_Os03g16140, LOC_Os08g15620, LOC_Os01g28150, LOC_Os05g11428, LOC_Os09g34280, LOC_Os11g37120, LOC_Os06g13420, LOC_Os03g20770,
LOC_Os09g32010, LOC_Os02g20890, LOC_Os12g26030, LOC_Os08g44110, LOC_Os05g45540, LOC_Os01g66170, LOC_Os05g23580, LOC_Os05g44170, LOC_Os02g20880, LOC_Os08g29880, LOC_Os05g46954, LOC_Os04g26380, LOC_Os01g19350, LOC_Os02g27090, LOC_Os04g11970, LOC_Os01g53540, LOC_Os07g31540, LOC_Os12g12180, LOC_Os11g05050, LOC_Os04g55480, LOC_Os06g43130, LOC_Os06g24404, LOC_Os01g11670, LOC_Os12g22410, LOC_Os08g25370,
LOC_Os02g37500, LOC_Os05g43950, LOC_Os06g13800, LOC_Os05g41010, LOC_Os05g45350, LOC_Os08g19980, LOC_Os12g42420, LOC_Os01g60870, LOC_Os09g27400, LOC_Os07g06070, LOC_Os08g42400, LOC_Os05g29850, LOC_Os08g36390, LOC_Os09g14900, LOC_Os05g28510, LOC_Os03g29150, LOC_Os08g27400, LOC_Os01g18350, LOC_Os12g28260, LOC_Os08g26120, LOC_Os07g28780, LOC_Os07g11820, LOC_Os01g53255, LOC_Os09g10170, LOC_Os06g02028,
LOC_Os06g29960, LOC_Os07g21980, LOC_Os11g11510, LOC_Os01g42010, LOC_Os09g35710, LOC_Os08g05670, LOC_Os04g15870, LOC_Os08g28590, LOC_Os03g06690, LOC_Os03g10360, LOC_Os08g33700, LOC_Os06g43140, LOC_Os11g32320, LOC_Os02g45890, LOC_Os11g03210, LOC_Os10g19040, LOC_Os06g48310, LOC_Os05g36070, LOC_Os07g15950, LOC_Os02g33980, LOC_Os05g38320, LOC_Os07g20420, LOC_Os02g31280, LOC_Os06g23780, LOC_Os03g33790,
LOC_Os03g11410, LOC_Os05g34440, LOC_Os03g33100, LOC_Os03g37130, LOC_Os02g51164, LOC_Os10g33640, LOC_Os05g30160, LOC_Os03g45770, LOC_Os01g52550, LOC_Os12g14640, LOC_Os10g20650, LOC_Os03g45528, LOC_Os03g21120, LOC_Os01g50890, LOC_Os11g20350, LOC_Os01g20120, LOC_Os07g08040, LOC_Os02g08230, LOC_Os03g61570, LOC_Os11g27520, LOC_Os11g05660, LOC_Os11g27430, LOC_Os08g44290, LOC_Os08g31820, LOC_Os02g41990,
LOC_Os06g25420, LOC_Os03g62260, LOC_Os06g17600, LOC_Os03g08470, LOC_Os08g22990, LOC_Os12g02570, LOC_Os01g25688, LOC_Os04g33990, LOC_Os05g09230, LOC_Os02g09990, LOC_Os04g41180, LOC_Os07g13500, LOC_Os01g39800, LOC_Os04g25300, LOC_Os06g10260, LOC_Os09g20170, LOC_Os06g13215, LOC_Os01g16950, LOC_Os08g24630, LOC_Os03g44835, LOC_Os01g43750, LOC_Os01g34270, LOC_Os09g02230, LOC_Os01g05380, LOC_Os11g08200,
LOC_Os07g27890, LOC_Os01g38750, LOC_Os10g21350, LOC_Os04g26060, LOC_Os12g43220, LOC_Os06g48260, LOC_Os03g49040, LOC_Os06g33820, LOC_Os05g40070, LOC_Os01g05390, LOC_Os07g14240, LOC_Os10g08230, LOC_Os06g12300, LOC_Os02g48610, LOC_Os12g19680, LOC_Os04g58770, LOC_Os01g49350, LOC_Os08g09350, LOC_Os03g17610, LOC_Os01g02180, LOC_Os10g05970, LOC_Os12g29230, LOC_Os12g12960, LOC_Os03g50740, LOC_Os11g18940,
LOC_Os06g49090, LOC_Os12g29320, LOC_Os03g30334, LOC_Os02g57220, LOC_Os07g10480, LOC_Os03g60520, LOC_Os06g12310, LOC_Os07g48680, LOC_Os01g26080, LOC_Os04g38280, LOC_Os07g11220, LOC_Os07g23670, LOC_Os01g07710, LOC_Os08g42530, LOC_Os02g08510, LOC_Os07g02210, LOC_Os10g06200, LOC_Os12g14590, LOC_Os04g06630, LOC_Os09g09160, LOC_Os11g24470, LOC_Os12g27060, LOC_Os02g09960, LOC_Os10g31330, LOC_Os01g36560,
LOC_Os01g55990, LOC_Os12g42884, LOC_Os12g19720, LOC_Os07g33720, LOC_Os10g21394, LOC_Os08g23800, LOC_Os03g08754, LOC_Os12g11410, LOC_Os06g14720, LOC_Os10g27320, LOC_Os08g38540, LOC_Os11g14640, LOC_Os03g58850, LOC_Os10g08350, LOC_Os04g20790, LOC_Os04g55380, LOC_Os06g10740, LOC_Os12g06740, LOC_Os10g18780, LOC_Os08g16270, LOC_Os12g43700, LOC_Os04g06190, LOC_Os01g21520, LOC_Os01g24150, LOC_Os04g16732,
LOC_Os01g16940, LOC_Os05g14170, LOC_Os10g28970, LOC_Os05g39300, LOC_Os10g07280, LOC_Os08g05470, LOC_Os01g51050, LOC_Os01g04150, LOC_Os06g42040, LOC_Os06g45620, LOC_Os08g14430, LOC_Os08g35420, ChrSy.fgenesh.gene.88, LOC_Os01g38720, LOC_Os08g15322, LOC_Os08g37320, LOC_Os02g03090, LOC_Os10g25690, LOC_Os01g20090, LOC_Os02g52300, LOC_Os03g58130, LOC_Os11g32970, LOC_Os11g29000, LOC_Os01g45780, LOC_Os01g23650,
LOC_Os06g32660, LOC_Os02g35000, LOC_Os09g08450, LOC_Os01g03144, LOC_Os03g09980, LOC_Os03g36640, LOC_Os03g02710, LOC_Os03g38120, LOC_Os01g01710, LOC_Os03g64014, LOC_Os01g51560, LOC_Os03g32100, LOC_Os11g36719, LOC_Os05g41970, LOC_Os01g16110, LOC_Os04g07870, LOC_Os11g10950, LOC_Os03g59040, LOC_Os01g57680, LOC_Os02g18954, LOC_Os03g13380, LOC_Os03g60180, LOC_Os03g45120, LOC_Os09g10890, LOC_Os02g20870,
LOC_Os09g26860, LOC_Os10g19000, LOC_Os10g24910, LOC_Os04g02160, LOC_Os06g26110, LOC_Os02g51150, LOC_Os04g01874, LOC_Os01g14060, LOC_Os02g44320, LOC_Os04g22850, LOC_Os01g16570, LOC_Os10g30210, LOC_Os07g37050, LOC_Os12g42760, LOC_Os11g07170, LOC_Os04g28650, LOC_Os06g20050, LOC_Os08g40930, LOC_Os12g33470, LOC_Os08g29870, LOC_Os09g15580, LOC_Os03g38090, LOC_Os09g11850, LOC_Os06g25720, LOC_Os09g16060,
LOC_Os01g33609, LOC_Os09g17990, LOC_Os01g43610, LOC_Os08g23770, LOC_Os03g12000, LOC_Os12g09890, LOC_Os11g37410, LOC_Os07g09070, LOC_Os03g62250, LOC_Os05g48970, LOC_Os04g32560, LOC_Os04g26470, LOC_Os05g14410, LOC_Os11g27580, LOC_Os06g45540, LOC_Os02g38190, LOC_Os11g25070, LOC_Os10g20980, LOC_Os07g14920, LOC_Os01g15310, LOC_Os09g31090, LOC_Os02g45820, LOC_Os04g21520, LOC_Os08g40570, LOC_Os01g04750,
LOC_Os06g13290, LOC_Os01g69020, LOC_Os11g06800, LOC_Os03g62880, LOC_Os11g24170, LOC_Os01g72020, LOC_Os11g01390, LOC_Os04g28390, LOC_Os08g19590, LOC_Os01g16440, LOC_Os12g24250, LOC_Os03g13390, LOC_Os10g25580, LOC_Os05g08720, LOC_Os05g28490, LOC_Os01g49024, LOC_Os07g26450, LOC_Os01g49600, LOC_Os10g02260, LOC_Os09g16880, LOC_Os01g18270, LOC_Os12g40619, LOC_Os07g20164, LOC_Os07g34340, LOC_Os07g23580,
LOC_Os02g46980, LOC_Os10g10140, LOC_Os11g47110, LOC_Os06g46730, LOC_Os08g17980, LOC_Os07g06060, LOC_Os10g09510, LOC_Os06g42230, LOC_Os01g33230, LOC_Os03g59660, LOC_Os12g11520, LOC_Os02g48964, LOC_Os12g41640, LOC_Os03g31890, LOC_Os05g28404, LOC_Os01g51904, LOC_Os11g40564, LOC_Os10g18810, LOC_Os04g44570, LOC_Os08g14780, LOC_Os01g16714, LOC_Os07g23760, LOC_Os11g15660, LOC_Os07g41550, LOC_Os02g38200,
LOC_Os06g50530, LOC_Os02g13250, LOC_Os04g22230, LOC_Os07g37950, LOC_Os10g09070, LOC_Os03g05240
